UMP biosynthesis via de novo pathway in Amycolatopsis pretoriensis

Class: Pyrimidine metabolism. Proteins placed by automatic annotation (unreviewed entries).

Sub-pathway: (S)-dihydroorotate from bicarbonate
Step 1 of 3: carbamoyl-phosphate synthase (glutamine-hydrolyzing) (EC 6.3.5.5); glutaminase (EC 3.5.1.2). Genes: carA (SAMN05421837_107670, A0A1H5RBP1)
  hydrogencarbonate + L-glutamine + 2 ATP + H2O = carbamoyl phosphate + L-glutamate + 2 ADP + phosphate + 2 H(+) [RHEA:18633]
  L-glutamine + H2O = L-glutamate + NH4(+) [RHEA:15889]
Step 1 of 3: carbamoyl-phosphate synthase (glutamine-hydrolyzing) (EC 6.3.5.5); carbamoyl-phosphate synthase (ammonia) (EC 6.3.4.16). Genes: carB (SAMN05421837_107673, A0A1H5RBN0)
  hydrogencarbonate + L-glutamine + 2 ATP + H2O = carbamoyl phosphate + L-glutamate + 2 ADP + phosphate + 2 H(+) [RHEA:18633]
  hydrogencarbonate + NH4(+) + 2 ATP = carbamoyl phosphate + 2 ADP + phosphate + 2 H(+) [RHEA:18029]
Step 2 of 3: aspartate carbamoyltransferase (EC 2.1.3.2). Genes: pyrB (SAMN05421837_107667, A0A1H5R9B1)
  carbamoyl phosphate + L-aspartate = N-carbamoyl-L-aspartate + phosphate + H(+) [RHEA:20013]
Step 3 of 3: dihydroorotase (EC 3.5.2.3). Genes: pyrC (SAMN05421837_107668, A0A1H5R9B3)
  (S)-dihydroorotate + H2O = N-carbamoyl-L-aspartate + H(+) [RHEA:24296]

Sub-pathway: orotate from (S)-dihydroorotate (quinone route)
Step 1 of 1: dihydroorotate dehydrogenase (quinone) (EC 1.3.5.2). Genes: pyrD (SAMN05421837_106267, A0A1H5R253)
  (S)-dihydroorotate + a quinone = orotate + a quinol [RHEA:30187]

Sub-pathway: UMP from orotate
Step 1 of 2: orotate phosphoribosyltransferase (EC 2.4.2.10). Genes: pyrE (SAMN05421837_104216, A0A1H5QQY1)
  orotidine 5'-phosphate + diphosphate = orotate + 5-phospho-alpha-D-ribose 1-diphosphate [RHEA:10380]
Step 2 of 2: orotidine-5'-phosphate decarboxylase (EC 4.1.1.23). Genes: SAMN05421837_107674 (A0A1H5R9A4)
  orotidine 5'-phosphate + H(+) = UMP + CO2 [RHEA:11596]

Not placed at a step:
Other members. Genes: SAMN05421837_102322 (A0A1H5QC48)
